Pathway: Homologous recombination - Pseudomyxococcus flavus
KEGG pathway pfly03440
Organism: Pseudomyxococcus flavus (Prokaryotes > Bacteria > Myxococcota > Pseudomyxococcus)
Genes are placed on KEGG's reference pathway by orthology. The organism may not use every step.
Only part of this genome's gene assignments is listed here.
Class: Genetic Information Processing > Replication and repair

Homologous recombination (HR) is essential for the accurate repair of DNA double-strand breaks (DSBs), potentially lethal lesions. HR takes place in the late S-G2 phase of the cell cycle and involves the generation of a single-stranded region of DNA, followed by strand invasion, formation of a Holliday junction, DNA synthesis using the intact strand as a template, branch migration and resolution. It is investigated that RecA/Rad51 family proteins play a central role. The breast cancer susceptibility protein Brca2 and the RecQ helicase BLM (Bloom syndrome mutated) are tumor suppressors that maintain genome integrity, at least in part, through HR.

## Genes
  pnp (VZL07_24830): polyribonucleotide nucleotidyltransferase [K00962; EC 2.7.7.8]
  ruvC (VZL07_01475): crossover junction endodeoxyribonuclease RuvC [K01159; EC 3.1.21.10]
  dnaB (VZL07_02045): replicative DNA helicase [K02314; EC 5.6.2.3]
  dnaG (VZL07_02605): DNA primase [K02316; EC 2.7.7.101]
  polA (VZL07_30545): DNA polymerase I [K02335; EC 2.7.7.7]
  dnaE (VZL07_05605): DNA polymerase III subunit alpha [K02337; EC 2.7.7.7]
  dnaN (VZL07_15525): DNA polymerase III subunit beta [K02338; EC 2.7.7.7]
  holB (VZL07_28860): DNA polymerase III subunit delta' [K02341; EC 2.7.7.7]
  dnaX (VZL07_24140): DNA polymerase III subunit gamma/tau [K02343; EC 2.7.7.7]
  ruvB (VZL07_01455): holliday junction DNA helicase RuvB [K03551; EC 5.6.2.4]
  recO (VZL07_30435): DNA repair protein RecO (recombination protein O) [K03584]
  recN (VZL07_03290): DNA repair protein RecN (Recombination protein N) [K03631]
  recG (VZL07_32700): ATP-dependent DNA helicase RecG [K03655; EC 5.6.2.4]
  VZL07_32940: ATP-dependent helicase [K03657; EC 5.6.2.4]
  priA (VZL07_21240): primosomal protein N' (replication factor Y) (superfamily II helicase) [K04066; EC 5.6.2.4]
  recJ (VZL07_38980): single-stranded-DNA-specific exonuclease [K07462; EC 3.1.-.-]
